L-leucine biosynthesis in Actinomadura kijaniata

Class: Amino-acid biosynthesis. Proteins placed by automatic annotation (unreviewed entries).

Sub-pathway: L-leucine from 3-methyl-2-oxobutanoate
Step 1 of 4: 2-isopropylmalate synthase (EC 2.3.3.13). Genes: leuA (HNR61_001318, A0A7W3QJT4), leuA (HNR61_003791, A0A7W3QM52)
  3-methyl-2-oxobutanoate + acetyl-CoA + H2O = (2S)-2-isopropylmalate + CoA + H(+) [RHEA:21524]
Step 2 of 4: 3-isopropylmalate dehydratase (EC 4.2.1.33). Genes: leuD (HNR61_000882, A0A7W3LJK5), leuC (HNR61_000881, A0A7W3LJL4)
  (2R,3S)-3-isopropylmalate = (2S)-2-isopropylmalate [RHEA:32287]
Step 3 of 4: 3-isopropylmalate dehydrogenase (EC 1.1.1.85). Genes: leuB (HNR61_000845, A0A7W3LJM0)
  (2R,3S)-3-isopropylmalate + NAD(+) = 4-methyl-2-oxopentanoate + CO2 + NADH [RHEA:32271]
Step 4 of 4: branched-chain-amino-acid transaminase (EC 2.6.1.42). Genes: HNR61_000846 (A0A7W3LJE9)
  L-valine + 2-oxoglutarate = 3-methyl-2-oxobutanoate + L-glutamate [RHEA:24813]
  L-leucine + 2-oxoglutarate = 4-methyl-2-oxopentanoate + L-glutamate [RHEA:18321]
  L-isoleucine + 2-oxoglutarate = (S)-3-methyl-2-oxopentanoate + L-glutamate [RHEA:24801]
